Carnitine O-acetyltransferase (Choline O-acetyltransferase, ChAT, UniProt Q9VE41)

Organism: Drosophila melanogaster
EC: 2.3.1.6

Reactions catalysed:
Propionyl-CoA + L-Carnitine <=> Propionylcarnitine + Coenzyme A
Acetyl-CoA + L-Carnitine <=> L-Acetylcarnitine + Coenzyme A
Acetyl-CoA + L-Carnitine => L-Acetylcarnitine + Coenzyme A
L-Acetylcarnitine + L-Carnitine => Acetyl-CoA + Coenzyme A

Function:
Catalyzes the reversible synthesis of acetylcholine (ACh) from acetyl CoA and choline at cholinergic synapses.